Pentose phosphate pathway - Desulfotalea psychrophila
KEGG pathway dps00030
Organism: Desulfotalea psychrophila (Prokaryotes > Bacteria > Thermodesulfobacteriota > Desulfotalea)
Projected from a reference pathway through KEGG orthologs, so not all of it need apply to this organism.
Class: Metabolism > Carbohydrate metabolism

[Pentose phosphate pathway (Pentose phosphate cycle) (module M00004, partly present)]
1) beta-D-Glucose 6-phosphate => D-Glucono-1,5-lactone 6-phosphate. Reaction R02736 or R10907. No gene is listed for this step.
2) D-Glucono-1,5-lactone 6-phosphate => 6-Phospho-D-gluconate. Reaction R02035. No gene is listed for this step.
3) 6-Phospho-D-gluconate => D-Ribulose 5-phosphate. Reaction R01528 or R10221. No gene is listed for this step.
4) D-Ribulose 5-phosphate <=> D-Xylulose 5-phosphate (R01529, EC 5.1.3.1). Catalysed by ribulose-phosphate 3-epimerase: DP0795.
5) From the product of step 3: D-Ribulose 5-phosphate <=> D-Ribose 5-phosphate. D-Ribose 5-phosphate <=> D-Ribulose 5-phosphate (R01056, EC 5.3.1.6). Catalysed by ribose 5-phosphate isomerase B: DP2787.
6) D-Ribose 5-phosphate + D-Xylulose 5-phosphate <=> Sedoheptulose 7-phosphate + D-Glyceraldehyde 3-phosphate. Reaction R01641. No gene is listed for this step.
7) Sedoheptulose 7-phosphate + D-Glyceraldehyde 3-phosphate <=> D-Erythrose 4-phosphate + D-Fructose 6-phosphate (R08575, EC 2.2.1.2). Catalysed by transaldolase: DP0428.
8) D-Erythrose 4-phosphate + D-Xylulose 5-phosphate <=> D-Fructose 6-phosphate + D-Glyceraldehyde 3-phosphate. Reaction R01067. No gene is listed for this step.
9) D-Fructose 6-phosphate <=> alpha-D-Glucose 6-phosphate. alpha-D-Glucose 6-phosphate <=> D-Fructose 6-phosphate (R13199, EC 5.3.1.9). Catalysed by glucose-6-phosphate isomerase: DP0796.
10) alpha-D-Glucose 6-phosphate <=> beta-D-Glucose 6-phosphate (R02739, EC 5.3.1.9). Catalysed by glucose-6-phosphate isomerase: DP0796.

[Formaldehyde assimilation, ribulose monophosphate pathway (module M00345, partly present)]
1) D-Ribulose 5-phosphate + Formaldehyde <=> D-arabino-Hex-3-ulose 6-phosphate. Reaction R05338. No gene is listed for this step.
2) D-arabino-Hex-3-ulose 6-phosphate <=> D-Fructose 6-phosphate. Reaction R05339. No gene is listed for this step.
3) D-Fructose 6-phosphate => D-Fructose 1,6-bisphosphate. ATP + D-Fructose 6-phosphate <=> ADP + D-Fructose 1,6-bisphosphate (R00756, EC 2.7.1.11). Catalysed by ATP-dependent phosphofructokinase / diphosphate-dependent phosphofructokinase: DP1909.
4) D-Fructose 1,6-bisphosphate <=> D-Glyceraldehyde 3-phosphate. D-Fructose 1,6-bisphosphate <=> Glycerone phosphate + D-Glyceraldehyde 3-phosphate (R01068, EC 4.1.2.13). Catalysed by fructose-bisphosphate aldolase, class II: DP2717; fructose-bisphosphate aldolase / 6-deoxy-5-ketofructose 1-phosphate synthase: DP2457.

[Further reactions]
D-Ribose 5-phosphate <=> 5-Phospho-alpha-D-ribose 1-diphosphate. ATP + D-Ribose 5-phosphate <=> AMP + 5-Phospho-alpha-D-ribose 1-diphosphate (R01049, EC 2.7.6.1). Catalysed by ribose-phosphate pyrophosphokinase: DP2734.
D-Glyceraldehyde => D-Glycerate. D-Glyceraldehyde + H2O + Oxidized ferredoxin <=> D-Glycerate + H+ + Reduced ferredoxin (R08571, EC 1.2.7.5). Catalysed by aldehyde:ferredoxin oxidoreductase: DP2476.
D-Fructose 6-phosphate <=> D-Fructose 1,6-bisphosphate. Diphosphate + D-Fructose 6-phosphate <=> Orthophosphate + D-Fructose 1,6-bisphosphate (R00764, EC 2.7.1.90). Catalysed by ATP-dependent phosphofructokinase / diphosphate-dependent phosphofructokinase: DP1909.
D-Fructose 1,6-bisphosphate => D-Fructose 6-phosphate. D-Fructose 1,6-bisphosphate + H2O <=> D-Fructose 6-phosphate + Orthophosphate (R00762, EC 3.1.3.11). Catalysed by fructose-1,6-bisphosphatase III: DP1666.
alpha-D-Glucose 6-phosphate <=> beta-D-Fructose 6-phosphate (R02740, EC 5.3.1.9). Catalysed by glucose-6-phosphate isomerase: DP0796.
2-Deoxy-D-ribose 5-phosphate <=> D-Glyceraldehyde 3-phosphate. 2-Deoxy-D-ribose 5-phosphate <=> D-Glyceraldehyde 3-phosphate + Acetaldehyde (R01066, EC 4.1.2.4). Catalysed by deoxyribose-phosphate aldolase: DP1973.
Deoxyribose <=> 2-Deoxy-D-ribose 5-phosphate. 2-Deoxy-D-ribose 5-phosphate + ADP <=> Deoxyribose + ATP (R02750, EC 2.7.1.229). Catalysed by deoxyribokinase: DP1974.

[Modules complete in this genome]
PRPP biosynthesis, ribose-5P => PRPP (M00005)
